A KEGG organism pathway
Organism: Aerosticca soli (Prokaryotes > Bacteria > other Gammaproteobacteria > Aerosticca)
The steps and any description are KEGG's general ones. This genome's genes are matched to them by orthology.
Only part of this genome's gene assignments is listed here.

## Genes
  ALSL_2010: DNA-directed RNA polymerase alpha subunit [K03040; EC 2.7.7.6]
  ALSL_2043: DNA-directed RNA polymerase beta subunit [K03043; EC 2.7.7.6]
  ALSL_2042: DNA-directed RNA polymerase beta' subunit [K03046; EC 2.7.7.6]
  ALSL_0653: DNA-directed RNA polymerase omega subunit [K03060; EC 2.7.7.6]

Name of this pathway: RNA polymerase - Aerosticca soli
KEGG pathway rbd03020
Class: Genetic Information Processing > Transcription
